Other types of O-glycan biosynthesis in Aedes aegypti
Subsystem of Path2Models BMID000000141967, a genome-scale metabolic model of Aedes aegypti. It holds 8 reactions and 10 genes.
The model assigns no subsystems; reactions are grouped by the KEGG pathway of their KEGG reaction, so a group may be only a fragment of its pathway. Arrows are two-way because the pipeline did not curate directions.

- H(+) + UDP + procollagen 5-(D-galactosyloxy)-L-lysine <-> UDP-alpha-D-galactose + a [procollagen]-5-hydroxy-L-lysine in the intracellular. UDPgalactose:procollagen-5-hydroxy-L-lysine D-galactosyltransferase (EC 2.4.1.50), encoded by AaeL_AAEL003481.
- UDP + MNXM9275 <-> UDP-N-acetyl-alpha-D-glucosamine(2-) + MNXM7901 in the intracellular. UDP-D-GlcNAc:O-L-fucosylpeptide 3-beta-N-acetyl-D-glucosaminyltransferase (EC 2.4.1.222), encoded by AaeL_AAEL002253.
- UDP-D-glucose(2-) + MNXM7901 <-> MNXM13367 + UDP in the intracellular. MNXR61099_i (EC 2.4.1.-), encoded by AaeL_AAEL005363.
- GDP-beta-L-fucose(2-) + Protein serine <-> GDP(2-) + MNXM7901 in the intracellular. GDP-beta-L-fucose:polypeptide O-alpha-L-fucosyltransferase (EC 2.4.1.221), encoded by AaeL_AAEL000839 or AaeL_AAEL004163.
- UDP-N-acetyl-alpha-D-glucosamine(2-) + Protein serine <-> MNXM13377 + UDP in the intracellular. MNXR61094_i (EC 2.4.1.-), encoded by AaeL_AAEL014746.
- UDP + MNXM9307 <-> UDP-D-glucose(2-) + Protein serine in the intracellular. MNXR61098_i (EC 2.4.1.-), encoded by AaeL_AAEL011121.
- Dolichyl phosphate D-mannose + Protein serine <-> MNXM7893 + Dolichyl phosphate in the intracellular. MNXR48822_i (EC 2.4.1.109), encoded by AaeL_AAEL000855 or AaeL_AAEL013732.
- UDP-alpha-D-xylose + MNXM9307 <-> MNXM13349 + UDP in the intracellular. MNXR61084_i (EC 2.4.2.-), encoded by AaeL_AAEL011072.

Genes: AaeL_AAEL003481, AaeL_AAEL005363, AaeL_AAEL002253, AaeL_AAEL000839, AaeL_AAEL004163, AaeL_AAEL011121, AaeL_AAEL011072, AaeL_AAEL014746, AaeL_AAEL000855, AaeL_AAEL013732